MapMan bin: Secondary metabolism > terpenoids > terpene biosynthesis > isopentenyl phosphate kinase
Species: Quercus lobata
Database: MapMan bin assignment (PLAZA 5.0)
Identifier: 9.1.4.1
Parent bin: Secondary metabolism > terpenoids > terpene biosynthesis

Genes assigned to this bin (1):
- LOC115978810 (Amino acid kinase family protein)
